5-phospho-alpha-D-ribose 1-diphosphate biosynthesis in Limnobaculum zhutongyuii

Class: Metabolic intermediate biosynthesis. Proteins placed by automatic annotation (unreviewed entries).

Sub-pathway: 5-phospho-alpha-D-ribose 1-diphosphate from D-ribose 5-phosphate (route I)
Step 1 of 1: ribose-phosphate diphosphokinase (EC 2.7.6.1). Genes: prs (EKN56_09270, A0A411WK92)
  D-ribose 5-phosphate + ATP = 5-phospho-alpha-D-ribose 1-diphosphate + AMP + H(+) [RHEA:15609]

Not placed at a step:
Member: phosphopentomutase (EC 5.4.2.7). Genes: deoB (EKN56_10275, A0A411WKT2), deoB (EKN56_20060, A0A411WR44)
  alpha-D-ribose 1-phosphate = D-ribose 5-phosphate [RHEA:18793]
  2-deoxy-alpha-D-ribose 1-phosphate = 2-deoxy-D-ribose 5-phosphate [RHEA:27658]
